A KEGG organism pathway
Organism: Vibrio aestuarianus 08_114_4T3 (Prokaryotes > Bacteria > other Gammaproteobacteria > Vibrionales)
The steps and any description are KEGG's general ones. This genome's genes are matched to them by orthology.
Only part of this genome's gene assignments is listed here.

## Reactions
  Phosphoenolpyruvate => Oxaloacetate. Orthophosphate + Oxaloacetate <=> H2O + Phosphoenolpyruvate + CO2 (R00345, EC 4.1.1.31). Catalysed by phosphoenolpyruvate carboxylase: ppc (MCL31_08460).
  Acetyl phosphate <=> Acetyl-CoA. Acetyl-CoA + Orthophosphate <=> CoA + Acetyl phosphate (R00230, EC 2.3.1.8). Catalysed by phosphate acetyltransferase: pta (MCL31_12475).
  Acetate <=> Acetyl-CoA. ATP + Acetate + CoA <=> AMP + Diphosphate + Acetyl-CoA (R00235, EC 6.2.1.1). Catalysed by acetyl-CoA synthetase: acs (MCL31_08110).
  D-Fructose 6-phosphate => D-Fructose 1,6-bisphosphate. ATP + D-Fructose 6-phosphate <=> ADP + D-Fructose 1,6-bisphosphate (R00756, EC 2.7.1.11). Catalysed by 6-phosphofructokinase 1: pfkA (MCL31_08250).
  O-Phospho-L-serine => L-Serine. O-Phospho-L-serine + H2O <=> L-Serine + Orthophosphate (R00582, EC 3.1.3.3). Catalysed by phosphoserine phosphatase: serB (MCL31_10040).

This pathway is Methane metabolism - Vibrio aestuarianus 08_114_4T3.
KEGG pathway vaes00680
Class: Metabolism > Energy metabolism

Methane is metabolized principally by methanotrophs and methanogens in the global carbon cycle. Methanotrophs consume methane as the only source of carbon, while methanogens produce methane as a metabolic byproduct. Methylotrophs, which are microorganisms that can obtain energy for growth by oxidizing one-carbon compounds, such as methanol and methane, are situated between methanotrophs and methanogens. Methanogens can obtain energy for growth by converting a limited number of substrates to methane under anaerobic conditions. Three types of methanogenic pathways are known: CO2 to methane, methanol to methane, and acetate to methane. Methanogens use 2-mercaptoethanesulfonate (CoM; coenzyme M) as the terminal methyl carrier in methanogenesis and have four enzymes for CoM biosynthesis. Coenzyme B-Coenzyme M heterodisulfide reductase (Hdr), requiring for the final reaction steps of methanogenic pathway, is divided into two types: cytoplasmic HdrABC in most methanogens and membrane-bound HdrED in Methanosarcina species. In methanotrophs and methyltrophs methane is oxidized to form formaldehyde, which is at the diverging point for further oxidation to CO2 for energy source and assimilation for biosynthesis. There are three pathways that convert formaldehyde to C2 or C3 compounds: serine pathway, ribulose monophosphate pathway, and xylulose monophosphate pathway. The first two pathways are found in prokaryotes and the third is found in yeast. As a special case of methylotrophs, various amines can be used as carbon sources in trimethylamine metabolism.
